188915.3 (emmamglass/ProbioticsAndWomensHealth): Folate biosynthesis
Organism: Mycobacterium engbaekii
13 reactions and 15 genes.
The model file names no subsystems; reactions are grouped by the subsystem or pathway that their identifiers have in BiGG, VMH, KEGG or MetaCyc, so a group may be only a fragment of its pathway.
Gene identifiers with a prefix, such as mhib:MHIB_36400, appear to be sequence matches in KEGG and can belong to other species.

- L-Glutamine + Chorismate <=> L-Glutamate + ADC in the cytosol. Aminodeoxychorismate Synthase (EC 2.6.1.85), encoded by mhib:MHIB_36400 or mhib:MHIB_04610 or rha:RHA1_ro06665.
- ATP + L-Glutamate + Dihydropteroate => ADP + Phosphate + H+ + Dihydrofolate in the cytosol. 7,8-dihydrofolate synthetase (EC 6.3.2.12, 6.3.2.17), encoded by mhib:MHIB_09150.
- ADC => Pyruvate + H+ + ABEE in the cytosol. Aminodeoxychorismate Lyase (EC 4.1.3.38), encoded by mhib:MHIB_29400.
- ABEE + 2-Amino-4-hydroxy-6-hydroxymethyl-7-8-dihydropteridinediphosphate => Dihydropteroate + PPi in the cytosol. (2-amino-4-hydroxy-7,8-dihydropteridin-6-yl)methyl-diphosphate:4-aminobenzoate 2-amino-4-hydroxydihydropteridine-6-methenyltransferase (EC 2.5.1.15), encoded by mhib:MHIB_06970 or mhib:MHIB_31580.
- ABEE + 6-hydroxymethyl dihydropterin <=> H2O + Dihydropteroate in the cytosol. 2-Amino-4-hydroxy-6-hydroxymethyl-7,8-dihydropteridine:4- (EC 2.5.1.15), encoded by mhib:MHIB_06970 or mhib:MHIB_31580.
- H2O + GTP => 8-amino-2,12,12-trihydroxy-4,4a,5a,6,9,10,11,11a,12,12a-decahydro-[1,3,2]dioxaphosphinino[4',5':5,6]pyrano[3,2-g]pteridine 2-oxide + PPi + H+ in the cytosol. Molybdenum Cofactor Biosynthesis Protein 1 (EC 4.1.99.18), encoded by mtuh:I917_06110 or mhib:MHIB_02800 or kin:AB182_17335.
- H2O + GTP => Formamidopyrimidine nucleoside triphosphate + H+ in the cytosol. Gtp 8,9-Hydrolase (EC 3.5.4.16), encoded by mhib:MHIB_31590 or fnf:BSQ88_09570.
- H2O + Formamidopyrimidine nucleoside triphosphate <=> 2,5-Diaminopyrimidine nucleoside triphosphate + Formate + H+ in the cytosol. Formamidopyrimidine Nucleoside Triphosphate Amidohydrolase (EC 3.5.4.16), encoded by mhib:MHIB_31590 or fnf:BSQ88_09570.
- 2,5-Diaminopyrimidine nucleoside triphosphate <=> 2,5-Diamino-6-(5'-triphosphoryl-3',4'-trihydroxy-2'-oxopentyl)- amino-4-oxopyrimidine in the cytosol. 2,5-Diaminopyrimidine Nucleoside Triphosphate Mutase (EC 3.5.4.16), encoded by mhib:MHIB_31590 or fnf:BSQ88_09570.
- 2,5-Diamino-6-(5'-triphosphoryl-3',4'-trihydroxy-2'-oxopentyl)- amino-4-oxopyrimidine => H2O + 7,8-Dihydroneopterin 3'-triphosphate in the cytosol. 2-Amino-4-Hydroxy-6-(Erythro-1,2,3-Trihydroxypropyl) Dihydropteridine Triphosphate Hydrolase (EC 3.5.4.16), encoded by mhib:MHIB_31590 or fnf:BSQ88_09570.
- 7,8-Dihydroneopterin 3'-triphosphate + 3 H2O => 3 Phosphate + 2 H+ + Dihydroneopterin in the cytosol. 2-Amino-4-Hydroxy-6-(Erythro-1,2,3-Trihydroxypropyl) Dihydropteridine Triphosphate Phosphohydrolase (Alkaline Optimum) (EC 3.1.3.1), encoded by llm:llmg_1854.
- Dihydroneopterin <=> Glycolaldehyde + 6-hydroxymethyl dihydropterin in the cytosol. Dihydroneopterin Aldolase (EC 4.1.2.25), encoded by mhib:MHIB_31570.
- ATP + 6-hydroxymethyl dihydropterin <=> 2-Amino-4-hydroxy-6-hydroxymethyl-7-8-dihydropteridinediphosphate + AMP + 2 H+ in the cytosol. 2-amino-4-hydroxy-6-hydroxymethyldihydropteridine diphosphokinase (EC 2.7.6.3), encoded by mhib:MHIB_31560.

Genes: mhib:MHIB_36400, mhib:MHIB_04610, rha:RHA1_ro06665, mtuh:I917_06110, mhib:MHIB_02800, kin:AB182_17335, mhib:MHIB_31570, llm:llmg_1854, mhib:MHIB_31590, fnf:BSQ88_09570, mhib:MHIB_31560, mhib:MHIB_06970, mhib:MHIB_31580, mhib:MHIB_09150, mhib:MHIB_29400